A KEGG organism pathway
Organism: Yersinia pseudotuberculosis IP 31758 (serotype O:1b) (Prokaryotes > Bacteria > Enterobacteria > Yersinia)
Projected from a reference pathway through KEGG orthologs, so not all of it need apply to this organism.

[Reactions]
L-Tyrosine => L-Tyrosyl-tRNA(Tyr). ATP + L-Tyrosine + tRNA(Tyr) <=> AMP + Diphosphate + L-Tyrosyl-tRNA(Tyr) (R02918, EC 6.1.1.1). Catalysed by tyrosyl-tRNA synthetase: tyrS (YpsIP31758_1773).
L-Alanine => L-Alanyl-tRNA. ATP + L-Alanine + tRNA(Ala) <=> AMP + Diphosphate + L-Alanyl-tRNA (R03038, EC 6.1.1.7). Catalysed by alanyl-tRNA synthetase: alaS (YpsIP31758_3238).
L-Arginine => L-Arginyl-tRNA(Arg). ATP + L-Arginine + tRNA(Arg) <=> AMP + Diphosphate + L-Arginyl-tRNA(Arg) (R03646, EC 6.1.1.19). Catalysed by arginyl-tRNA synthetase: argS (YpsIP31758_2043).
L-Asparagine => L-Asparaginyl-tRNA(Asn). ATP + L-Asparagine + tRNA(Asn) <=> AMP + Diphosphate + L-Asparaginyl-tRNA(Asn) (R03648, EC 6.1.1.22). Catalysed by asparaginyl-tRNA synthetase: asnS (YpsIP31758_2558).
L-Cysteine => L-Cysteinyl-tRNA(Cys). ATP + L-Cysteine + tRNA(Cys) <=> AMP + Diphosphate + L-Cysteinyl-tRNA(Cys) (R03650, EC 6.1.1.16). Catalysed by cysteinyl-tRNA synthetase: cysS (YpsIP31758_3014).
L-Glutamine => Glutaminyl-tRNA. ATP + L-Glutamine + tRNA(Gln) <=> AMP + Diphosphate + Glutaminyl-tRNA (R03652, EC 6.1.1.18). Catalysed by glutaminyl-tRNA synthetase: glnS (YpsIP31758_2907).
Glycine => Glycyl-tRNA(Gly). ATP + Glycine + tRNA(Gly) <=> AMP + Diphosphate + Glycyl-tRNA(Gly) (R03654, EC 6.1.1.14). Catalysed by glycyl-tRNA synthetase alpha chain: glyQ (YpsIP31758_4131); glycyl-tRNA synthetase beta chain: glyS (YpsIP31758_4130).
L-Histidine => L-Histidyl-tRNA(His). ATP + L-Histidine + tRNA(His) <=> AMP + Diphosphate + L-Histidyl-tRNA(His) (R03655, EC 6.1.1.21). Catalysed by histidyl-tRNA synthetase: hisS (YpsIP31758_1187).
L-Isoleucine => L-Isoleucyl-tRNA(Ile). ATP + L-Isoleucine + tRNA(Ile) <=> AMP + Diphosphate + L-Isoleucyl-tRNA(Ile) (R03656, EC 6.1.1.5). Catalysed by isoleucyl-tRNA synthetase: ileS (YpsIP31758_3460).
L-Leucine => L-Leucyl-tRNA. ATP + L-Leucine + tRNA(Leu) <=> AMP + Diphosphate + L-Leucyl-tRNA (R03657, EC 6.1.1.4). Catalysed by leucyl-tRNA synthetase: leuS (YpsIP31758_2926).
L-Lysine => L-Lysyl-tRNA. ATP + L-Lysine + tRNA(Lys) <=> AMP + Diphosphate + L-Lysyl-tRNA (R03658, EC 6.1.1.6). Catalysed by lysyl-tRNA synthetase, class II: lysS (YpsIP31758_0883).
L-Methionine => L-Methionyl-tRNA. ATP + L-Methionine + tRNA(Met) <=> AMP + Diphosphate + L-Methionyl-tRNA (R03659, EC 6.1.1.10). Catalysed by methionyl-tRNA synthetase: metG (YpsIP31758_2455).
L-Methionyl-tRNA + 10-Formyltetrahydrofolate <=> Tetrahydrofolate + N-Formylmethionyl-tRNA (R03940, EC 2.1.2.9). Catalysed by methionyl-tRNA formyltransferase: fmt (YpsIP31758_3883).
L-Phenylalanine => L-Phenylalanyl-tRNA(Phe). ATP + L-Phenylalanine + tRNA(Phe) <=> AMP + Diphosphate + L-Phenylalanyl-tRNA(Phe) (R03660, EC 6.1.1.20). Catalysed by phenylalanyl-tRNA synthetase alpha chain: pheS (YpsIP31758_1716); phenylalanyl-tRNA synthetase beta chain: pheT (YpsIP31758_1717).
L-Proline => L-Prolyl-tRNA(Pro). ATP + L-Proline + tRNA(Pro) <=> AMP + Diphosphate + L-Prolyl-tRNA(Pro) (R03661, EC 6.1.1.15). Catalysed by prolyl-tRNA synthetase: proS (YpsIP31758_1038).
L-Serine => L-Seryl-tRNA(Ser). ATP + L-Serine + tRNA(Ser) <=> AMP + Diphosphate + L-Seryl-tRNA(Ser) (R03662, EC 6.1.1.11). Catalysed by seryl-tRNA synthetase: serS (YpsIP31758_2593).
L-Threonine => L-Threonyl-tRNA(Thr). ATP + L-Threonine + tRNA(Thr) <=> AMP + Diphosphate + L-Threonyl-tRNA(Thr) (R03663, EC 6.1.1.3). Catalysed by threonyl-tRNA synthetase: thrS (YpsIP31758_1712).
L-Tryptophan => L-Tryptophanyl-tRNA(Trp). ATP + L-Tryptophan + tRNA(Trp) <=> AMP + Diphosphate + L-Tryptophanyl-tRNA(Trp) (R03664, EC 6.1.1.2). Catalysed by tryptophanyl-tRNA synthetase: trpS (YpsIP31758_3960).
L-Valine => L-Valyl-tRNA(Val). ATP + L-Valine + tRNA(Val) <=> AMP + Diphosphate + L-Valyl-tRNA(Val) (R03665, EC 6.1.1.9). Catalysed by valyl-tRNA synthetase: valS (YpsIP31758_3545).
L-Aspartate => L-Aspartyl-tRNA(Asp). tRNA(Asp) + L-Aspartate + ATP <=> L-Aspartyl-tRNA(Asp) + Diphosphate + AMP (R05577, EC 6.1.1.12). Catalysed by aspartyl-tRNA synthetase: aspS (YpsIP31758_2035).
L-Glutamate => L-Glutamyl-tRNA(Glu). tRNA(Glu) + L-Glutamate + ATP <=> L-Glutamyl-tRNA(Glu) + Diphosphate + AMP (R05578, EC 6.1.1.17). Catalysed by glutamyl-tRNA synthetase: gltX (YpsIP31758_1325).
L-Serine => L-Seryl-tRNA(Sec). ATP + L-Serine + tRNA(Sec) <=> AMP + Diphosphate + L-Seryl-tRNA(Sec) (R08218, EC 6.1.1.11). Catalysed by seryl-tRNA synthetase: serS.
L-Seryl-tRNA(Sec) => L-Selenocysteinyl-tRNA(Sec). L-Seryl-tRNA(Sec) + Selenophosphoric acid <=> L-Selenocysteinyl-tRNA(Sec) + Orthophosphate (R08219, EC 2.9.1.1). Catalysed by L-seryl-tRNA(Ser) seleniumtransferase: selA (YpsIP31758_4115).

[Other genes on the map]
YpsIP31758_4205: tRNA-Ala [K14218]
YpsIP31758_4221: tRNA-Ala [K14218]
YpsIP31758_4222: tRNA-Ala [K14218]
YpsIP31758_4264: tRNA-Ala [K14218]
YpsIP31758_4292: tRNA-Ala [K14218]
YpsIP31758_4199: tRNA-Arg [K14219]
YpsIP31758_4227: tRNA-Arg [K14219]
YpsIP31758_4261: tRNA-Arg [K14219]
YpsIP31758_4267: pseudogene [K14219]
YpsIP31758_4268: tRNA-Arg [K14219]
YpsIP31758_4269: tRNA-Arg [K14219]
YpsIP31758_4270: tRNA-Arg [K14219]
YpsIP31758_4235: tRNA-Asn [K14220]
YpsIP31758_4240: tRNA-Asn [K14220]
YpsIP31758_4241: tRNA-Asn [K14220]
YpsIP31758_4197: tRNA-Asp [K14221]
YpsIP31758_4219: tRNA-Asp [K14221]
YpsIP31758_4220: tRNA-Asp [K14221]
YpsIP31758_4237: tRNA-Cys [K14222]
YpsIP31758_4257: tRNA-Gln [K14223]
YpsIP31758_4258: tRNA-Gln [K14223]
YpsIP31758_4260: tRNA-Gln [K14223]
YpsIP31758_4190: tRNA-Glu [K14224]
YpsIP31758_4194: tRNA-Glu [K14224]
YpsIP31758_4216: tRNA-Glu [K14224]
YpsIP31758_4284: tRNA-Glu [K14224]
YpsIP31758_4211: tRNA-Gly [K14225]
YpsIP31758_4238: tRNA-Gly [K14225]
YpsIP31758_4278: tRNA-Gly [K14225]
YpsIP31758_4279: tRNA-Gly [K14225]
YpsIP31758_4280: tRNA-Gly [K14225]
YpsIP31758_4287: tRNA-Gly [K14225]
YpsIP31758_4200: tRNA-His [K14226]
YpsIP31758_4204: tRNA-Ile [K14227]
YpsIP31758_4265: tRNA-Ile [K14227]
YpsIP31758_4293: tRNA-Ile [K14227]
YpsIP31758_4201: tRNA-Leu [K14228]
YpsIP31758_4236: tRNA-Leu [K14228]
YpsIP31758_4256: tRNA-Leu [K14228]
YpsIP31758_4272: tRNA-Leu [K14228]
YpsIP31758_4273: tRNA-Leu [K14228]
YpsIP31758_4274: tRNA-Leu [K14228]
YpsIP31758_4275: tRNA-Leu [K14228]
YpsIP31758_4277: tRNA-Leu [K14228]
YpsIP31758_4226: tRNA-Lys [K14229]
YpsIP31758_4239: tRNA-Lys [K14229]
YpsIP31758_4246: pseudogene [K14229]
YpsIP31758_4247: tRNA-Lys [K14229]
YpsIP31758_4248: tRNA-Lys [K14229]
YpsIP31758_4249: pseudogene [K14229]
YpsIP31758_4250: tRNA-Lys [K14229]
YpsIP31758_4251: tRNA-Lys [K14229]
YpsIP31758_4252: tRNA-Lys [K14229]
YpsIP31758_4253: tRNA-Lys [K14229]
YpsIP31758_4209: tRNA-Met [K14230]
YpsIP31758_4212: tRNA-Met [K14230]
YpsIP31758_4213: tRNA-Met [K14230]
YpsIP31758_4214: tRNA-Met [K14230]
YpsIP31758_4255: tRNA-Met [K14230]
YpsIP31758_4259: tRNA-Met [K14230]
YpsIP31758_4276: tRNA-Met [K14230]
YpsIP31758_4210: tRNA-Phe [K14231]
YpsIP31758_4281: tRNA-Phe [K14231]
YpsIP31758_4202: tRNA-Pro [K14232]
YpsIP31758_4243: tRNA-Pro [K14232]
YpsIP31758_4295: tRNA-Pro [K14232]
YpsIP31758_4233: tRNA-Ser [K14233]
YpsIP31758_4234: tRNA-Ser [K14233]
YpsIP31758_4242: tRNA-Ser [K14233]
YpsIP31758_4245: tRNA-Ser [K14233]
YpsIP31758_4271: tRNA-Ser [K14233]
YpsIP31758_4207: tRNA-Thr [K14234]
YpsIP31758_4244: tRNA-Thr [K14234]
YpsIP31758_4286: tRNA-Thr [K14234]
YpsIP31758_4289: tRNA-Thr [K14234]
YpsIP31758_4198: tRNA-Trp [K14235]
YpsIP31758_4231: tRNA-Tyr [K14236]
YpsIP31758_4232: tRNA-Tyr [K14236]
YpsIP31758_4288: tRNA-Tyr [K14236]
YpsIP31758_4223: tRNA-Val [K14237]
YpsIP31758_4224: tRNA-Val [K14237]
YpsIP31758_4225: tRNA-Val [K14237]
YpsIP31758_4228: tRNA-Val [K14237]
YpsIP31758_4229: tRNA-Val [K14237]
YpsIP31758_4230: tRNA-Val [K14237]
YpsIP31758_4296: tRNA-Sec [K14238]

This pathway is Aminoacyl-tRNA biosynthesis - Yersinia pseudotuberculosis IP 31758 (serotype O:1b).
KEGG pathway ypi00970
Class: Genetic Information Processing > Translation
